# Protein modification > phosphorylation > TKL protein kinase superfamily > protein kinase (LRR-II)

Organism: Lotus japonicus
Source: MapMan bin assignment (MapMan store resource 543)

Genes assigned to this bin (15):
lotjagi4g1v0155300, lotjagi2g1v0322300, lotjagi6g1v0354800, lotjagi6g1v0321200, lotjagi2g1v0060100, lotjagi4g1v0396300, lotjagi6g1v0199200, lotjagi1g1v0523300, lotjagi6g1v0093600, lotjagi4g1v0292000, lotjagi2g1v0322600, lotjagi5g1v0283100, lotjagi2g1v0286400, lotjagi2g1v0096200, lotjagi4g1v0414700

Identifier: 18.4.1.2
Parent bin: Protein modification > phosphorylation > TKL protein kinase superfamily
